A KEGG organism pathway
Organism: Mammaliicoccus lentus (Prokaryotes > Bacteria > Bacilli > Mammaliicoccus)
Genes are placed on KEGG's reference pathway by orthology. The organism may not use every step.

Reaction sequence 1
(1) Phosphoenolpyruvate + D-Erythrose 4-phosphate => 2-Dehydro-3-deoxy-D-arabino-heptonate 7-phosphate. Phosphoenolpyruvate + D-Erythrose 4-phosphate + H2O <=> 2-Dehydro-3-deoxy-D-arabino-heptonate 7-phosphate + Orthophosphate (R01826, EC 2.5.1.54). Catalysed by 3-deoxy-7-phosphoheptulonate synthase / chorismate mutase: H3V22_03755.
(2) 2-Dehydro-3-deoxy-D-arabino-heptonate 7-phosphate => 3-Dehydroquinate. 2-Dehydro-3-deoxy-D-arabino-heptonate 7-phosphate <=> 3-Dehydroquinate + Orthophosphate (R03083, EC 4.2.3.4). Catalysed by 3-dehydroquinate synthase: H3V22_02315.
(3) 3-Dehydroquinate <=> 3-Dehydroshikimate. 3-Dehydroquinate <=> 3-Dehydroshikimate + H2O (R03084, EC 4.2.1.10). Catalysed by 3-dehydroquinate dehydratase I: aroD (H3V22_12770).
(4) 3-Dehydroshikimate <=> Shikimate. Shikimate + NADP+ <=> 3-Dehydroshikimate + NADPH + H+ (R02413, EC 1.1.1.25). Catalysed by shikimate dehydrogenase: aroE (H3V22_03045).
(5) Shikimate => Shikimate 3-phosphate. ATP + Shikimate <=> ADP + Shikimate 3-phosphate (R02412, EC 2.7.1.71). Catalysed by shikimate kinase: H3V22_02675.
(6) Shikimate 3-phosphate <=> 5-O-(1-Carboxyvinyl)-3-phosphoshikimate. Phosphoenolpyruvate + Shikimate 3-phosphate <=> Orthophosphate + 5-O-(1-Carboxyvinyl)-3-phosphoshikimate (R03460, EC 2.5.1.19). Catalysed by 3-phosphoshikimate 1-carboxyvinyltransferase: aroA (H3V22_12540).
(7) 5-O-(1-Carboxyvinyl)-3-phosphoshikimate => Chorismate. 5-O-(1-Carboxyvinyl)-3-phosphoshikimate <=> Chorismate + Orthophosphate (R01714, EC 4.2.3.5). Catalysed by chorismate synthase: aroC (H3V22_02320).

Reaction sequence 2
(1) Chorismate => Anthranilate. Chorismate + Ammonia <=> Anthranilate + Pyruvate + H2O (R00985, EC 4.1.3.27). Catalysed by anthranilate synthase component I: H3V22_01635; anthranilate synthase component II: H3V22_01640. Alternatively: Chorismate + L-Glutamine <=> Anthranilate + Pyruvate + L-Glutamate (R00986, EC 4.1.3.27). Catalysed by anthranilate synthase component I: H3V22_01635; anthranilate synthase component II: H3V22_01640.
(2) Anthranilate <=> N-(5-Phospho-D-ribosyl)anthranilate. N-(5-Phospho-D-ribosyl)anthranilate + Diphosphate <=> Anthranilate + 5-Phospho-alpha-D-ribose 1-diphosphate (R01073, EC 2.4.2.18). Catalysed by anthranilate phosphoribosyltransferase: trpD (H3V22_01645).
(3) N-(5-Phospho-D-ribosyl)anthranilate <=> 1-(2-Carboxyphenylamino)-1-deoxy-D-ribulose 5-phosphate (R03509, EC 5.3.1.24). Catalysed by phosphoribosylanthranilate isomerase: H3V22_01655.
(4) 1-(2-Carboxyphenylamino)-1-deoxy-D-ribulose 5-phosphate <=> Indoleglycerol phosphate. 1-(2-Carboxyphenylamino)-1-deoxy-D-ribulose 5-phosphate <=> Indoleglycerol phosphate + CO2 + H2O (R03508, EC 4.1.1.48). Catalysed by indole-3-glycerol phosphate synthase: trpC (H3V22_01650).
(5) Indoleglycerol phosphate <=> L-Tryptophan. L-Serine + Indoleglycerol phosphate <=> L-Tryptophan + D-Glyceraldehyde 3-phosphate + H2O (R02722, EC 4.2.1.20). Catalysed by tryptophan synthase alpha chain: H3V22_01665; tryptophan synthase beta chain: trpB (H3V22_01660).

Reaction sequence 3
(1) Chorismate <=> Prephenate (R01715, EC 5.4.99.5). Catalysed by chorismate mutase: H3V22_03275; 3-deoxy-7-phosphoheptulonate synthase / chorismate mutase: H3V22_03755.
(2) Prephenate => Phenylpyruvate. Prephenate <=> Phenylpyruvate + H2O + CO2 (R01373, EC 4.2.1.51). Catalysed by prephenate dehydratase: H3V22_04935.
(3) Phenylpyruvate <=> L-Phenylalanine. L-Phenylalanine + 2-Oxoglutarate <=> Phenylpyruvate + L-Glutamate (R00694, EC 2.6.1.9). Catalysed by histidinol-phosphate aminotransferase: hisC (H3V22_12250), H3V22_04900.

Reaction sequence 4
(1) Chorismate <=> Prephenate. Reaction R01715 (H3V22_03275, H3V22_03755), as in step 1 of reaction sequence 3.
(2) Prephenate <=> 3-(4-Hydroxyphenyl)pyruvate. Prephenate + NAD+ <=> 3-(4-Hydroxyphenyl)pyruvate + CO2 + NADH + H+ (R01728, EC 1.3.1.12). Catalysed by prephenate dehydrogenase: H3V22_01625.
(3) 3-(4-Hydroxyphenyl)pyruvate <=> L-Tyrosine. L-Tyrosine + 2-Oxoglutarate <=> 3-(4-Hydroxyphenyl)pyruvate + L-Glutamate (R00734, EC 2.6.1.9). Catalysed by histidinol-phosphate aminotransferase: hisC, H3V22_04900.

Further reactions
* L-Arogenate => L-Phenylalanine. L-Arogenate <=> L-Phenylalanine + H2O + CO2 (R00691, EC 4.2.1.51). Catalysed by prephenate dehydratase: H3V22_04935.
* Indoleglycerol phosphate <=> Indole. Indoleglycerol phosphate <=> Indole + D-Glyceraldehyde 3-phosphate (R02340, EC 4.2.1.20). Catalysed by tryptophan synthase alpha chain: H3V22_01665; tryptophan synthase beta chain: trpB.
* Indole => L-Tryptophan. L-Serine + Indole <=> L-Tryptophan + H2O (R00674, EC 4.2.1.20). Catalysed by tryptophan synthase alpha chain: H3V22_01665; tryptophan synthase beta chain: trpB.

Compounds on the reference map, across all species
Phosphoenolpyruvate; L-Tryptophan; L-Phenylalanine; L-Tyrosine; Anthranilate; 5-Phospho-alpha-D-ribose 1-diphosphate; Phenylpyruvate; 3,4-Dihydroxybenzoate; Chorismate; Prephenate; D-Erythrose 4-phosphate; Quinate; D-Fructose 1,6-bisphosphate; L-Aspartate 4-semialdehyde; Indole; Shikimate; 3-Hydroxybenzoate; L-Arogenate; 3-Dehydroquinate; D-Fructose 1-phosphate; 3-(4-Hydroxyphenyl)pyruvate; 5-O-(1-Carboxyvinyl)-3-phosphoshikimate; 1-(2-Carboxyphenylamino)-1-deoxy-D-ribulose 5-phosphate; 3-Dehydroshikimate; Shikimate 3-phosphate; Indoleglycerol phosphate; N-(5-Phospho-D-ribosyl)anthranilate; 2-Dehydro-3-deoxy-D-arabino-heptonate 7-phosphate; 6-Deoxy-5-ketofructose 1-phosphate; 2-Amino-3,7-dideoxy-D-threo-hept-6-ulosonic acid; L-Homophenylalanine; 2-Oxo-4-phenylbutyric acid; 2-Benzylmalic acid; 3-Benzylmalic acid; (4R,5R)-4,5-Dihydroxycyclohexa-1(6),2-diene-1-carboxylate

The pathway described above: Phenylalanine, tyrosine and tryptophan biosynthesis - Mammaliicoccus lentus
KEGG pathway mlen00400
Class: Metabolism > Amino acid metabolism

Modules complete in this genome
* Shikimate pathway, phosphoenolpyruvate + erythrose-4P => chorismate (M00022)
* Tryptophan biosynthesis, chorismate => tryptophan (M00023)

Related pathways
* Glycolysis / Gluconeogenesis; Pentose phosphate pathway; Ubiquinone and other terpenoid-quinone biosynthesis; Tyrosine metabolism; Phenylalanine metabolism; Benzoate degradation; Tryptophan metabolism; Carbon fixation by Calvin cycle; Folate biosynthesis
